Pectin degradation in [Clostridium] aminophilum

Class: Glycan metabolism. Proteins placed by automatic annotation (unreviewed entries).

Sub-pathway: 2-dehydro-3-deoxy-D-gluconate from pectin
Step 4 of 5: 5-dehydro-4-deoxy-D-glucuronate isomerase (EC 5.3.1.17). Genes: kduI (SAMN04487771_104614, A0A1I0H950)
  5-dehydro-4-deoxy-D-glucuronate = 3-deoxy-D-glycero-2,5-hexodiulosonate [RHEA:23896]
